Organism: Azoarcus olearius. Proteins placed by automatic annotation (unreviewed entries).

Sub-pathway: D-glyceraldehyde 3-phosphate and glycerone phosphate from D-glucose
Step 2 of 4: glucose-6-phosphate isomerase (EC 5.3.1.9). Genes: pgi (azo1519, A1K5N1)
  alpha-D-glucose 6-phosphate = beta-D-fructose 6-phosphate [RHEA:11816]
Step 3 of 4: diphosphate--fructose-6-phosphate 1-phosphotransferase (EC 2.7.1.90). Genes: pfkA (azo1474, A1K5I6)
  beta-D-fructose 6-phosphate + diphosphate = beta-D-fructose 1,6-bisphosphate + phosphate + H(+) [RHEA:13613]
Step 4 of 4: fructose-bisphosphate aldolase (EC 4.1.2.13). Genes: fba (azo2843, A1K9F4)
  beta-D-fructose 1,6-bisphosphate = D-glyceraldehyde 3-phosphate + dihydroxyacetone phosphate [RHEA:14729]

Sub-pathway: pyruvate from D-glyceraldehyde 3-phosphate
Step 5 of 5: pyruvate kinase (EC 2.7.1.40). Genes: pykA (azo2842, A1K9F3)
  pyruvate + ATP = phosphoenolpyruvate + ADP + H(+) [RHEA:18157]

Pathway: glycolysis (carbohydrate degradation) in Azoarcus olearius.
